One subsystem of AGORA2 Enterococcus sp C1, a genome-scale metabolic model of Enterococcus sp C1, version 2.01: 5 reactions and 3 genes.

1. Myo-Inositol 1-Phosphatase, EC 3.1.3.25
   H2O + 1D-myo-inositol 1-phosphate(2-) -> myo-inositol + phosphate  (cytosol)
   Genes: YS9_RS14435

2. inositol 2 dehydrogenase, EC 1.1.1.18
   myo-inositol + NAD+ -> 2-Inosose + H+ + NADH  (cytosol)
   Genes: YS9_RS11170

3. 2-Inosose dehydratase, EC 4.2.1.44
   2-Inosose -> D-2,3-Diketo 4-deoxy-epi-inositol + H2O  (cytosol)
   Genes: YS9_RS11155

4. Myo-Inositol 3-Phosphatase, EC 3.1.3.25
   H2O + 1D-myo-inositol 3-phosphate(2-) -> myo-inositol + phosphate  (cytosol)
   Genes: YS9_RS14435

5. Myo-Inositol 4-Phosphatase, EC 3.1.3.25
   H2O + 1D-myo-inositol 4-phosphate(2-) -> myo-inositol + phosphate  (cytosol)
   Genes: YS9_RS14435

Genes: YS9_RS11155, YS9_RS11170, YS9_RS14435

Subsystem: Inositol phosphate metabolism